Organism: Marchantia polymorpha
Source: MapMan bin assignment (MapMan store resource 538)

Genes assigned to this bin (1):
- mapoly0005s0048

MapMan bin: RNA processing > RNA homeostasis > NMD Nonsense-Mediated Decay > co-effector protein (UPF3)
Identifier: 16.4.6.5
Parent bin: RNA processing > RNA homeostasis > NMD Nonsense-Mediated Decay
